Organism: Rouxiella badensis. Proteins placed by automatic annotation (unreviewed entries).

Sub-pathway: phosphatidylglycerol from CDP-diacylglycerol
Step 1 of 2: CDP-diacylglycerol--glycerol-3-phosphate 1-phosphatidyltransferase (EC 2.7.8.5). Genes: pgsA (BS640_17065, A0A1X0WBU3)
  a CDP-1,2-diacyl-sn-glycerol + sn-glycerol 3-phosphate = a 1,2-diacyl-sn-glycero-3-phospho-(1'-sn-glycero-3'-phosphate) + CMP + H(+) [RHEA:12593]
Step 2 of 2: phosphatidylglycerophosphatase (EC 3.1.3.27). Genes: BS640_03910 (A0A1X0WJL5)
  a 1,2-diacyl-sn-glycero-3-phospho-(1'-sn-glycero-3'-phosphate) + H2O = a 1,2-diacyl-sn-glycero-3-phospho-(1'-sn-glycerol) + phosphate [RHEA:33751]

Pathway: phosphatidylglycerol biosynthesis (phospholipid metabolism) in Rouxiella badensis.
